Organism: Asaccharospora irregularis DSM 2635. Proteins placed by automatic annotation (unreviewed entries).

Sub-pathway: glycine from L-serine
Step 1 of 1: glycine hydroxymethyltransferase (EC 2.1.2.1). Genes: glyA (SAMN04488530_1016, A0A1M5J5R5)
  (6R)-5,10-methylene-5,6,7,8-tetrahydrofolate + glycine + H2O = (6S)-5,6,7,8-tetrahydrofolate + L-serine [RHEA:15481]

Pathway: glycine biosynthesis (amino-acid biosynthesis) in Asaccharospora irregularis DSM 2635.
